Isopentenyl diphosphate biosynthesis via DXP pathway in Mycolicibacterium austroafricanum

Class: Isoprenoid biosynthesis. Proteins placed by automatic annotation (unreviewed entries).

Sub-pathway: isopentenyl diphosphate from 1-deoxy-D-xylulose 5-phosphate
Step 1 of 6: 1-deoxy-D-xylulose-5-phosphate reductoisomerase (EC 1.1.1.267). Genes: dxr_1 (AELLOGFF_02619, A0A5S9NIX3)
  2-C-methyl-D-erythritol 4-phosphate + NADP(+) = 1-deoxy-D-xylulose 5-phosphate + NADPH + H(+) [RHEA:13717]
Step 3 of 6: 4-(cytidine 5'-diphospho)-2-C-methyl-D-erythritol kinase (EC 2.7.1.148). Genes: ispE (AELLOGFF_01712, A0A5S9R8V3)
  4-CDP-2-C-methyl-D-erythritol + ATP = 4-CDP-2-C-methyl-D-erythritol 2-phosphate + ADP + H(+) [RHEA:18437]
Step 4 of 6: 2-C-methyl-D-erythritol 2,4-cyclodiphosphate synthase (EC 4.6.1.12). Genes: ispF (AELLOGFF_00316, A0A5S9MVQ1)
  4-CDP-2-C-methyl-D-erythritol 2-phosphate = 2-C-methyl-D-erythritol 2,4-cyclic diphosphate + CMP [RHEA:23864]
Step 5 of 6: (E)-4-hydroxy-3-methylbut-2-enyl-diphosphate synthase (flavodoxin) (EC 1.17.7.3). Genes: ispG_1 (AELLOGFF_02621, A0A5S9NIV3)
  (2E)-4-hydroxy-3-methylbut-2-enyl diphosphate + oxidized [flavodoxin] + H2O + 2 H(+) = 2-C-methyl-D-erythritol 2,4-cyclic diphosphate + reduced [flavodoxin] [RHEA:43604]
Step 6 of 6: 4-hydroxy-3-methylbut-2-enyl diphosphate reductase (EC 1.17.7.4). Genes: ispH2 (AELLOGFF_01552, A0A5S9R5T8)
  isopentenyl diphosphate + 2 oxidized [2Fe-2S]-[ferredoxin] + H2O = (2E)-4-hydroxy-3-methylbut-2-enyl diphosphate + 2 reduced [2Fe-2S]-[ferredoxin] + 2 H(+) [RHEA:24488]
  dimethylallyl diphosphate + 2 oxidized [2Fe-2S]-[ferredoxin] + H2O = (2E)-4-hydroxy-3-methylbut-2-enyl diphosphate + 2 reduced [2Fe-2S]-[ferredoxin] + 2 H(+) [RHEA:24825]
